# FARS2
Organism: Homo sapiens
Evidence: text mining, prediction, high-throughput screens or automatic expansion of pathway diagrams; not curated as such by hand
Identifier: O95363
Protein name: Phenylalanine--tRNA ligase, mitochondrial

Text-mined or predicted regulation:
RUNX1 (Runt-related transcription factor 1) regulates transcription of FARS2 [PAZAR, DoRothEA confidence D; PMID 20019798]
Transcription factors without a cited paper, each regulates transcription of FARS2: CEBPA, CTCF, EGR1, ETS1, FOS, FOXA1, GATA2, GATA3, HNF4A, MITF, PRDM14, SPI1, STAT1, TFAP2C, ZNF263 [PAZAR, DoRothEA confidence D]